# Secondary metabolism > terpenoids > carotenoid biosynthesis > xanthophylls > zeaxanthin epoxidase (ZEP)

Organism: Ananas comosus
Source: MapMan bin assignment (PLAZA 5.0)

Genes assigned to this bin (2):
- Aco014765
- Aco018515

Identifier: 9.1.6.2.3
Parent bin: Secondary metabolism > terpenoids > carotenoid biosynthesis > xanthophylls
